# Phosphonate and phosphinate metabolism - Lottia gigantea (owl limpet)
KEGG pathway lgi00440
Organism: Lottia gigantea (owl limpet) (Eukaryotes > Animals > other Protostomes > Mollusks)
The steps and any description are KEGG's general ones. This genome's genes are matched to them by orthology.
Class: Metabolism > Metabolism of other amino acids

Reactions:
* Phosphoenolpyruvate <=> 3-Phosphonopyruvate (R00661, EC 5.4.2.9). Catalysed by phosphoenolpyruvate phosphomutase: LOTGIDRAFT_228330.
* 3-Phosphonopyruvate => Phosphonoacetaldehyde. 3-Phosphonopyruvate <=> Phosphonoacetaldehyde + CO2 (R04053, EC 4.1.1.82). Catalysed by phosphonopyruvate decarboxylase: LOTGIDRAFT_114966.
* 2-Aminoethylphosphonate => CMP-2-aminoethylphosphonate. CTP + 2-Aminoethylphosphonate <=> Diphosphate + CMP-2-aminoethylphosphonate (R04247, EC 2.7.7.14). Catalysed by ethanolamine-phosphate cytidylyltransferase: LOTGIDRAFT_177471.
* CMP-2-aminoethylphosphonate => Diacylglyceryl-2-aminoethylphosphonate. CMP-2-aminoethylphosphonate + 1,2-Diacyl-sn-glycerol <=> CMP + Diacylglyceryl-2-aminoethylphosphonate (R04920, EC 2.7.8.1). Catalysed by ethanolaminephosphotransferase: LOTGIDRAFT_152421; choline/ethanolamine phosphotransferase: LOTGIDRAFT_136765.
* N-Trimethyl-2-aminoethylphosphonate => CMP-N-trimethyl-2-aminoethylphosphonate. CTP + N-Trimethyl-2-aminoethylphosphonate <=> Diphosphate + CMP-N-trimethyl-2-aminoethylphosphonate (R02590, EC 2.7.7.15). Catalysed by choline-phosphate cytidylyltransferase: LOTGIDRAFT_109755.
* CMP-N-trimethyl-2-aminoethylphosphonate => Diacylglyceryl-N-trimethyl-2-aminoethylphosphonate. CMP-N-trimethyl-2-aminoethylphosphonate + 1,2-Diacyl-sn-glycerol <=> CMP + Diacylglyceryl-N-trimethyl-2-aminoethylphosphonate (R04922, EC 2.7.8.2). Catalysed by choline/ethanolamine phosphotransferase: LOTGIDRAFT_136765.
